MapMan bin: Protein biosynthesis > ribosome biogenesis > large ribosomal subunit (LSU) > LSU proteome > component eL8
Species: Cucumis sativus
Database: MapMan bin assignment (MapMan store resource 536)
Identifier: 17.1.2.1.8
Parent bin: Protein biosynthesis > ribosome biogenesis > large ribosomal subunit (LSU) > LSU proteome

Genes assigned to this bin (3):
- csav3_3g026840
- csav3_5g005520
- csav3_5g005530
